Bacillus subtilis subsp. subtilis SRCM101392

Carbohydrate-active enzymes of this genome, by CAZy family (locus or protein name [GenBank protein]).
Taxonomy ID: 135461
Lineage: cellular organisms; Bacteria; Bacillati; Bacillota; Bacilli; Caryophanales; Bacillaceae; Bacillus; Bacillus subtilis group; Bacillus subtilis
Glycoside Hydrolases (GH) in 54 proteins; GlycosylTransferases (GT) in 49 proteins; Polysaccharide Lyases (PL) in 7 proteins; Carbohydrate Esterases (CE) in 11 proteins; Carbohydrate-Binding Modules (CBM) in 27 proteins

GH1
  S101392_00412 (BglA) [ASB91920.1]
  S101392_00656 [ASB92157.1]
  S101392_04044 [ASB95488.1]
  S101392_04124 [ASB95568.1]
GH3
  S101392_00238 [ASB91751.1]
GH4
  S101392_00888 (GlvA) [ASB92382.1]
  S101392_03100 [ASB94570.1]
  S101392_00789 (MelA) [ASB92283.1]
  S101392_03978 (CelF) [ASB95422.1]
GH5+CBM3
  S101392_02048 [ASB93521.1]
GH11
  S101392_02124 (XynA) [ASB93596.1]
GH13
  S101392_03562 [ASB95006.1]
  S101392_03225 (MalZ) [ASB94670.1]
  S101392_00356 [ASB91864.1]
  S101392_00851 (TreC) [ASB92345.1]
GH13+CBM26
  S101392_00376 (AmyA) [ASB91884.1]
GH16
  S101392_04030 (ExoK) [ASB95474.1]
GH18
  S101392_01484 [ASB92957.1]
  S101392_03508 [ASB94953.1]
GH23
  S101392_01247 [ASB92721.1]
  S101392_02165 [ASB93637.1]
GH26
  S101392_02711 (fragment) [ASB94182.1]
  S101392_00660 (GmuG) [ASB92161.1]
  S101392_02679 [ASB94150.1]
GH30
  S101392_02050 (XynC) [ASB93523.1]
GH32
  S101392_03921 (SacA) [ASB95365.1]
  S101392_03551 (LevB) [ASB94996.1]
GH32+CBM66
  S101392_02768 [ASB94239.1]
GH42
  S101392_00784 (LacZ) [ASB92278.1]
  S101392_03519 (BgaB) [ASB94964.1]
GH43
  S101392_02952 [ASB94422.1]
  S101392_04051 [ASB95495.1]
GH43+CBM6
  S101392_02051 (XynD) [ASB93524.1]
GH43+CBM91
  S101392_01986 (XynB) [ASB93459.1]
GH46
  S101392_02752 [ASB94223.1]
GH51
  S101392_02943 [ASB94413.1]
  S101392_02922 (AbfA) [ASB94392.1]
GH53
  S101392_03518 [ASB94963.1]
GH65
  S101392_03563 (MapA) [ASB95007.1]
GH68
  S101392_03550 (SacB) [ASB94995.1]
GH73
  S101392_03687 [ASB95131.1]
  S101392_03206 [ASB94652.1]
  S101392_01900 [ASB93373.1]
GH105
  S101392_03083 [ASB94553.1]
  S101392_00776 (YteR) [ASB92270.1]
GH126
  S101392_00502 [ASB92010.1]
GH171
  S101392_00237 (NagZ) [ASB91750.1]
GHnc
  S101392_01956 [ASB93429.1]
  S101392_01364 [ASB92837.1]
GT1
  S101392_02196 [ASB93668.1]
  S101392_00644 [ASB92145.1]
  S101392_01313 [ASB92786.1]
GT2
  S101392_00931 [ASB92425.1]
  S101392_03677 [ASB95121.1]
  S101392_01387 [ASB92860.1]
  S101392_03665 [ASB95109.1]
  S101392_03671 [ASB95115.1]
  S101392_03533 (EpsJ) [ASB94978.1]
  S101392_03538 (EpsE) [ASB94983.1]
  S101392_00505 (MgdA) [ASB92013.1]
  S101392_02236 [ASB93708.1]
  S101392_03915 (WbbL) [ASB95359.1]
  S101392_01973 [ASB93446.1]
  S101392_01441 [ASB92914.1]
  S101392_03908 (PglI) [ASB95352.1]
  S101392_03678 [ASB95122.1]
  S101392_00805 (Dpm1) [ASB92299.1]
  S101392_03535 (EpsH) [ASB94980.1]
  S101392_01974 [ASB93447.1]
  S101392_03658 (TuaG) [ASB95102.1]
GT4
  S101392_02322 [ASB93794.1]
  S101392_03672 (TagE) [ASB95116.1]
  S101392_03662 (TuaC) [ASB95106.1]
  S101392_02586 [ASB94057.1]
  S101392_03537 (EpsF) [ASB94982.1]
  S101392_03673 (fragment) [ASB95117.1]
  S101392_03158 [ASB94628.1]
  S101392_03657 (TuaH) [ASB95101.1]
  S101392_03539 (EpsD) [ASB94984.1]
  S101392_03161 [ASB94631.1]
GT5
  S101392_03165 (GlgA) [ASB94635.1]
GT8
  S101392_03961 (WaaJ) [ASB95405.1]
GT26
  S101392_03681 (TagA) [ASB95125.1]
GT28
  S101392_02267 [ASB93739.1]
  S101392_01632 (MurG) [ASB93105.1]
  S101392_01437 (UgtP) [ASB92910.1]
GT35
  S101392_03164 (GlgP) [ASB94634.1]
GT51
  S101392_01098 [ASB92572.1]
  S101392_03248 [ASB94693.1]
  S101392_02308 (MrcA) [ASB93780.1]
  S101392_03867 [ASB95311.1]
GT119
  S101392_03929 [ASB95373.1]
  S101392_01631 [ASB93104.1]
  S101392_01594 [ASB93067.1]
GT122
  S101392_03536 [ASB94981.1]
GTnc
  S101392_03902 [ASB95346.1]
  S101392_00806 [ASB92300.1]
  S101392_00804 [ASB92298.1]
PL1
  S101392_00828 [ASB92322.1]
  S101392_02102 [ASB93574.1]
PL3
  S101392_03602 (PelC) [ASB95046.1]
PL9
  S101392_03757 [ASB95201.1]
PL11
  S101392_00782 [ASB92276.1]
  S101392_00781 (YesW) [ASB92275.1]
PL26
  S101392_00785 [ASB92279.1]
CE4
  S101392_00868 [ASB92362.1]
  S101392_01056 (DeaA) [ASB92530.1]
  S101392_01301 [ASB92774.1]
  S101392_01780 [ASB93253.1]
  S101392_00184 (PdaA) [ASB91712.1]
CE7
  S101392_00390 [ASB91898.1]
CE9
  S101392_03608 [ASB95052.1]
CE12
  S101392_00783 (RgaE) [ASB92277.1]
  S101392_04035 [ASB95479.1]
  S101392_00778 [ASB92272.1]
CE14
  S101392_02323 [ASB93795.1]
CBM34+GH13
  S101392_03568 [ASB95012.1]
CBM48+GH13
  S101392_03168 (GlgB) [ASB94638.1]
CBM50
  S101392_01338 [ASB92811.1]
  S101392_01483 [ASB92956.1]
  S101392_01908 [ASB93381.1]
  S101392_01365 [ASB92838.1]
  S101392_02854 [ASB94325.1]
  S101392_02378 [ASB93850.1]
  S101392_02882 [ASB94353.1]
  S101392_01964 [ASB93437.1]
  S101392_01513 [ASB92986.1]
  S101392_01378 [ASB92851.1]
  S101392_01482 [ASB92955.1]
CBM50+CBM50
  S101392_02174 [ASB93646.1]
CBM50+CBM50+CBM50
  S101392_01033 (LytE) [ASB92507.1]
CBM50+CBM50+CBM50+CBM50
  S101392_02195 [ASB93667.1]
CBM50+CBM50+CBM50+CBM50+CBM50
  S101392_01028 (LytF) [ASB92502.1]
CBM50+CBM50+GH18
  S101392_00022 [ASB91572.1]
  S101392_00643 [ASB92144.1]
CBM63
  S101392_02100 [ASB93572.1]
CBM68+CBM48+GH13
  S101392_03065 [ASB94535.1]